# Cell cycle organisation > DNA replication > elongation > DNA-tracking platform > PCNA sliding clamp loader complex > component RFC5

Organism: Oryza sativa ssp. indica
Source: MapMan bin assignment (PLAZA 5.0)

Genes assigned to this bin (1):
- OsR498G0204857800.01

Identifier: 13.2.3.4.2.5
Parent bin: Cell cycle organisation > DNA replication > elongation > DNA-tracking platform > PCNA sliding clamp loader complex
